# Arginine and proline metabolism - Kangiella profundi
KEGG pathway kpd00330
Organism: Kangiella profundi (Prokaryotes > Bacteria > other Gammaproteobacteria > Kangiella)
Derived from the reference map by orthology, which does not show that the pathway is active here.
Class: Metabolism > Amino acid metabolism

Proline biosynthesis, glutamate => proline (module M00015, complete in this genome)
Step 1: L-Glutamate => L-Glutamyl 5-phosphate. ATP + L-Glutamate <=> ADP + L-Glutamyl 5-phosphate (R00239, EC 2.7.2.11). Catalysed by glutamate 5-kinase: proB (CW740_07020), proB (CW740_07030).
Step 2: L-Glutamyl 5-phosphate => L-Glutamate 5-semialdehyde. L-Glutamate 5-semialdehyde + Orthophosphate + NADP+ <=> L-Glutamyl 5-phosphate + NADPH + H+ (R03313, EC 1.2.1.41). Catalysed by glutamate-5-semialdehyde dehydrogenase: CW740_07035.
Step 3: L-Glutamate 5-semialdehyde <=> (S)-1-Pyrroline-5-carboxylate. L-Glutamate 5-semialdehyde <=> (S)-1-Pyrroline-5-carboxylate + H2O (R03314). Non-enzymatic.
Step 4: (S)-1-Pyrroline-5-carboxylate <=> L-Proline. L-Proline + NADP+ <=> (S)-1-Pyrroline-5-carboxylate + NADPH + H+ (R01251, EC 1.5.1.2). Catalysed by pyrroline-5-carboxylate reductase: CW740_00830.

Proline degradation, proline => glutamate (module M00970, complete in this genome)
Step 1: L-Proline => (S)-1-Pyrroline-5-carboxylate. L-Proline + Quinone <=> (S)-1-Pyrroline-5-carboxylate + Hydroquinone (R01253, EC 1.5.5.2). Catalysed by RHH-type transcriptional regulator, proline utilization regulon repressor / proline dehydrogenase / delta 1-pyrroline-5-carboxylate dehydrogenase: CW740_10095.
Step 2: (S)-1-Pyrroline-5-carboxylate <=> L-Glutamate 5-semialdehyde. L-Glutamate 5-semialdehyde <=> (S)-1-Pyrroline-5-carboxylate + H2O (R03314). Non-enzymatic.
Step 3: L-Glutamate 5-semialdehyde => L-Glutamate. L-Glutamate 5-semialdehyde + NADP+ + H2O <=> L-Glutamate + NADPH + H+ (R13148, EC 1.2.1.88). Catalysed by RHH-type transcriptional regulator, proline utilization regulon repressor / proline dehydrogenase / delta 1-pyrroline-5-carboxylate dehydrogenase: CW740_10095.

Arginine succinyltransferase pathway, arginine => glutamate (module M00879, partly present)
Step 1: L-Arginine => N2-Succinyl-L-arginine. Succinyl-CoA + L-Arginine <=> CoA + N2-Succinyl-L-arginine (R00832, EC 2.3.1.109). Catalysed by arginine N-succinyltransferase: astA (CW740_03590).
Step 2: N2-Succinyl-L-arginine => N2-Succinyl-L-ornithine. N2-Succinyl-L-arginine + 2 H2O <=> N2-Succinyl-L-ornithine + CO2 + 2 Ammonia (R04189, EC 3.5.3.23). Catalysed by succinylarginine dihydrolase: astB (CW740_03580).
Step 3: N2-Succinyl-L-ornithine => N-Succinyl-L-glutamate 5-semialdehyde. Reaction R04217. No gene is listed for this step.
Step 4: N-Succinyl-L-glutamate 5-semialdehyde => N-Succinyl-L-glutamate. N-Succinyl-L-glutamate 5-semialdehyde + NAD+ + H2O <=> N-Succinyl-L-glutamate + NADH + H+ (R05049, EC 1.2.1.71). Catalysed by succinylglutamic semialdehyde dehydrogenase: astD (CW740_03585).
Step 5: N-Succinyl-L-glutamate => L-Glutamate. N-Succinyl-L-glutamate + H2O <=> L-Glutamate + Succinate (R00411, EC 3.5.1.96). Catalysed by succinylglutamate desuccinylase: astE (CW740_06605).

Polyamine biosynthesis, arginine => agmatine => putrescine => spermidine (module M00133, partly present)
Step 1: L-Arginine => Agmatine. L-Arginine <=> Agmatine + CO2 (R00566, EC 4.1.1.19). Catalysed by arginine decarboxylase: CW740_05400, CW740_10980.
Step 2: Agmatine => Putrescine. Reaction R01157. No gene is listed for this step.
Step 3: New starting compound: S-Adenosyl-L-methionine => S-Adenosylmethioninamine. S-Adenosyl-L-methionine + H+ <=> S-Adenosylmethioninamine + CO2 (R00178, EC 4.1.1.50). Catalysed by S-adenosylmethionine decarboxylase: speD (CW740_05410).
Step 4: S-Adenosylmethioninamine + Putrescine => Spermidine. S-Adenosylmethioninamine + Putrescine <=> 5'-Methylthioadenosine + Spermidine (R01920, EC 2.5.1.16). Catalysed by spermidine synthase: CW740_08235, CW740_05405.

Further reactions
gamma-L-Glutamylputrescine => gamma-Glutamyl-gamma-aminobutyraldehyde. gamma-L-Glutamylputrescine + H2O + Oxygen <=> gamma-Glutamyl-gamma-aminobutyraldehyde + Ammonia + Hydrogen peroxide (R07415, EC 1.4.3.-). Catalysed by gamma-glutamylputrescine oxidase: CW740_07575.
(S)-1-Pyrroline-5-carboxylate <=> L-Proline. L-Proline + NAD+ <=> (S)-1-Pyrroline-5-carboxylate + NADH + H+ (R01248, EC 1.5.1.2). Catalysed by pyrroline-5-carboxylate reductase: CW740_00830.
Agmatine => N-Carbamoylputrescine. Agmatine + H2O <=> N-Carbamoylputrescine + Ammonia (R01416, EC 3.5.3.12). Catalysed by agmatine deiminase: CW740_05395.
N-Carbamoylputrescine => Putrescine. N-Carbamoylputrescine + H2O <=> Putrescine + CO2 + Ammonia (R01152, EC 3.5.1.53). Catalysed by N-carbamoylputrescine amidase: aguB (CW740_05390).
L-Glutamate 5-semialdehyde => L-Glutamate. L-Glutamate 5-semialdehyde + NAD+ + H2O <=> L-Glutamate + NADH + H+ (R00245, EC 1.2.1.88). Catalysed by RHH-type transcriptional regulator, proline utilization regulon repressor / proline dehydrogenase / delta 1-pyrroline-5-carboxylate dehydrogenase: CW740_10095.
(S)-1-Pyrroline-5-carboxylate => L-Glutamate. (S)-1-Pyrroline-5-carboxylate + NAD+ + 2 H2O <=> L-Glutamate + NADH + H+ (R00707, EC 1.2.1.88). Catalysed by RHH-type transcriptional regulator, proline utilization regulon repressor / proline dehydrogenase / delta 1-pyrroline-5-carboxylate dehydrogenase: CW740_10095.
L-1-Pyrroline-3-hydroxy-5-carboxylate => Hydroxyproline. Hydroxyproline + NAD+ <=> L-1-Pyrroline-3-hydroxy-5-carboxylate + NADH + H+ (R03291, EC 1.5.1.2). Catalysed by pyrroline-5-carboxylate reductase: CW740_00830.
L-1-Pyrroline-3-hydroxy-5-carboxylate => Hydroxyproline. Hydroxyproline + NADP+ <=> L-1-Pyrroline-3-hydroxy-5-carboxylate + NADPH + H+ (R03293, EC 1.5.1.2). Catalysed by pyrroline-5-carboxylate reductase: CW740_00830.
L-4-Hydroxyglutamate semialdehyde => L-erythro-4-Hydroxyglutamate. L-erythro-4-Hydroxyglutamate + NADH + H+ <=> L-4-Hydroxyglutamate semialdehyde + NAD+ + H2O (R05051, EC 1.2.1.88). Catalysed by RHH-type transcriptional regulator, proline utilization regulon repressor / proline dehydrogenase / delta 1-pyrroline-5-carboxylate dehydrogenase: CW740_10095.
L-erythro-4-Hydroxyglutamate => (4R)-4-Hydroxy-2-oxoglutarate. L-erythro-4-Hydroxyglutamate + 2-Oxoglutarate <=> (4R)-4-Hydroxy-2-oxoglutarate + L-Glutamate (R05052, EC 2.6.1.1). Catalysed by aspartate aminotransferase: CW740_04190.
L-erythro-4-Hydroxyglutamate => (4R)-4-Hydroxy-2-oxoglutarate. D-Aspartate + (4R)-4-Hydroxy-2-oxoglutarate <=> Oxaloacetate + L-erythro-4-Hydroxyglutamate (R05053, EC 2.6.1.21). Catalysed by D-alanine transaminase: CW740_01410.
L-1-Pyrroline-3-hydroxy-5-carboxylate => L-erythro-4-Hydroxyglutamate. L-1-Pyrroline-3-hydroxy-5-carboxylate + NAD+ + 2 H2O <=> L-erythro-4-Hydroxyglutamate + NADH + H+ (R04444, EC 1.2.1.88). Catalysed by RHH-type transcriptional regulator, proline utilization regulon repressor / proline dehydrogenase / delta 1-pyrroline-5-carboxylate dehydrogenase: CW740_10095.
L-1-Pyrroline-3-hydroxy-5-carboxylate => L-erythro-4-Hydroxyglutamate. L-1-Pyrroline-3-hydroxy-5-carboxylate + NADP+ + 2 H2O <=> L-erythro-4-Hydroxyglutamate + NADPH + H+ (R04445, EC 1.2.1.88). Catalysed by RHH-type transcriptional regulator, proline utilization regulon repressor / proline dehydrogenase / delta 1-pyrroline-5-carboxylate dehydrogenase: CW740_10095.

Modules complete in this genome
Proline biosynthesis, glutamate => proline (M00015)
Proline degradation, proline => glutamate (M00970)
